Purine metabolism in Lelliottia amnigena
Subsystem of Lelliottia_amnigena_S16_bc16__testmultiplegenomes_RAST_fbamodel_SEED_model (TheMEMOLab/SalmonMicrobialGenomeAtlas_SMGA), a genome-scale metabolic model of Lelliottia amnigena. It holds 81 reactions and 79 genes.
The model file names no subsystems; reactions are grouped by the subsystem or pathway that their identifiers have in BiGG, VMH, KEGG or MetaCyc, so a group may be only a fragment of its pathway.

reaction | equation | compartment | EC | gene rule | PMID
ATP:AMP phosphotransferase | ATP + AMP + H+ ⇌ 2 ADP | cytosol_0 | 2.7.4.3 | Lelliottia_amnigena_S16_bc16__testmultiplegenomes.RAST.CDS.1373 | -
ATP:sulfate adenylyltransferase | ATP + Sulfate ⇌ PPi + APS | cytosol_0 | 2.7.7.4 | Lelliottia_amnigena_S16_bc16__testmultiplegenomes.RAST.CDS.3441 or Lelliottia_amnigena_S16_bc16__testmultiplegenomes.RAST.CDS.3442 | -
ATP:adenylylsulfate 3'-phosphotransferase | ATP + APS → ADP + 3-phosphoadenylylsulfate + H+ | cytosol_0 | 2.7.1.25 | Lelliottia_amnigena_S16_bc16__testmultiplegenomes.RAST.CDS.3443 | -
XTP pyrophosphohydrolase | H2O + XTP → PPi + 2 H+ + XMP | cytosol_0 | 3.6.1.-, 3.6.1.19, 3.6.1.66 | Lelliottia_amnigena_S16_bc16__testmultiplegenomes.RAST.CDS.3282 | -
Xanthosine-5'-phosphate:L-glutamine amido-ligase (AMP-forming) | H2O + ATP + L-Glutamine + XMP → PPi + AMP + L-Glutamate + 3 H+ + GMP | cytosol_0 | 6.3.5.2 | Lelliottia_amnigena_S16_bc16__testmultiplegenomes.RAST.CDS.3747 or Lelliottia_amnigena_S16_bc16__testmultiplegenomes.RAST.CDS.3747 | -
inosine 5 phosphate NADP plus oxidoreductase aminating | NADPH + 2 H+ + GMP → NADP + NH3 + IMP | cytosol_0 | 1.6.6.8, 1.7.1.7 | Lelliottia_amnigena_S16_bc16__testmultiplegenomes.RAST.CDS.1665 | -
IMP:L-aspartate ligase (GDP-forming) | GTP + L-Aspartate + IMP → Phosphate + GDP + 2 H+ + Adenylosuccinate | cytosol_0 | 6.3.4.4 | Lelliottia_amnigena_S16_bc16__testmultiplegenomes.RAST.CDS.1984 or Lelliottia_amnigena_S16_bc16__testmultiplegenomes.RAST.CDS.1985 | -
N6 1 2 dicarboxyethylAMP AMP lyase fumarate forming | Adenylosuccinate ⇌ AMP + Fumarate | cytosol_0 | 4.3.2.2 | Lelliottia_amnigena_S16_bc16__testmultiplegenomes.RAST.CDS.626 or Lelliottia_amnigena_S16_bc16__testmultiplegenomes.RAST.CDS.626 | -
1 5 Phosphoribosyl 5 amino 4 N succinocarboxamide imidazole AMP lyase | SAICAR ⇌ H+ + Fumarate + AICAR | cytosol_0 | 4.3.2.2 | Lelliottia_amnigena_S16_bc16__testmultiplegenomes.RAST.CDS.626 | -
1 5 Phosphoribosyl 5 amino 4 imidazolecarboxamide pyrophosphate phosphoribosyltransferase | PPi + H+ + AICAR ⇌ PRPP + 5-Amino-4-imidazolecarboxyamide | cytosol_0 | 2.4.2.7 | Lelliottia_amnigena_S16_bc16__testmultiplegenomes.RAST.CDS.1378 | -
IMP diphosphate phospho D ribosyltransferase | PRPP + HYXN → PPi + H+ + IMP | cytosol_0 | 2.4.2.8 | Lelliottia_amnigena_S16_bc16__testmultiplegenomes.RAST.CDS.1636 | -
Inosine 5'-monophosphate phosphohydrolase | H2O + IMP → Phosphate + Inosine | cytosol_0 | 3.1.3.5, 3.1.3.99 | Lelliottia_amnigena_S16_bc16__testmultiplegenomes.RAST.CDS.3450 or (Lelliottia_amnigena_S16_bc16__testmultiplegenomes.RAST.CDS.1368 or Lelliottia_amnigena_S16_bc16__testmultiplegenomes.RAST.CDS.904 or Lelliottia_amnigena_S16_bc16__testmultiplegenomes.RAST.CDS.905) or (Lelliottia_amnigena_S16_bc16__testmultiplegenomes.RAST.CDS.2565 or Lelliottia_amnigena_S16_bc16__testmultiplegenomes.RAST.CDS.3757 or Lelliottia_amnigena_S16_bc16__testmultiplegenomes.RAST.CDS.3758 or Lelliottia_amnigena_S16_bc16__testmultiplegenomes.RAST.CDS.3450) | -
inosine phosphate alpha D ribosyltransferase | Phosphate + Inosine ⇌ HYXN + Ribose 1-phosphate | cytosol_0 | 2.4.2.1, 2.4.2.15 | Lelliottia_amnigena_S16_bc16__testmultiplegenomes.RAST.CDS.1775 | -
Deoxyinosine:orthophosphate ribosyltransferase | Phosphate + Deoxyinosine ⇌ HYXN + deoxyribose-1-phosphate | cytosol_0 | 2.4.2.1, 2.4.2.4 | Lelliottia_amnigena_S16_bc16__testmultiplegenomes.RAST.CDS.1775 | -
Deoxyadenosine:orthophosphate ribosyltransferase | Phosphate + Deoxyadenosine ⇌ Adenine + deoxyribose-1-phosphate | cytosol_0 | 2.4.2.1 | Lelliottia_amnigena_S16_bc16__testmultiplegenomes.RAST.CDS.1775 | -
AMP phosphoribohydrolase | H2O + AMP ⇌ ribose-5-phosphate + Adenine | cytosol_0 | 3.2.2.4 | Lelliottia_amnigena_S16_bc16__testmultiplegenomes.RAST.CDS.4203 or Lelliottia_amnigena_S16_bc16__testmultiplegenomes.RAST.CDS.4202 | -
AMP diphosphate phospho D ribosyltransferase | PRPP + Adenine → PPi + AMP + H+ | cytosol_0 | 2.4.2.7, 2.4.2.8 | Lelliottia_amnigena_S16_bc16__testmultiplegenomes.RAST.CDS.1378 | -
Adenosine phosphate alpha D ribosyltransferase | Phosphate + Adenosine ⇌ Adenine + Ribose 1-phosphate | cytosol_0 | 2.4.2.1 | Lelliottia_amnigena_S16_bc16__testmultiplegenomes.RAST.CDS.1775 | -
guanosine phosphate alpha D ribosyltransferase | Phosphate + Guanosine ⇌ Guanine + Ribose 1-phosphate | cytosol_0 | 2.4.2.1, 2.4.2.15 | Lelliottia_amnigena_S16_bc16__testmultiplegenomes.RAST.CDS.1775 | -
GMP diphosphate 5 phospho alpha D ribosyltransferase | PRPP + Guanine → PPi + H+ + GMP | cytosol_0 | 2.4.2.22, 2.4.2.7, 2.4.2.8 | Lelliottia_amnigena_S16_bc16__testmultiplegenomes.RAST.CDS.1636 or Lelliottia_amnigena_S16_bc16__testmultiplegenomes.RAST.CDS.1539 | -
Guanosine 5'-monophosphate phosphohydrolase | H2O + GMP → Phosphate + Guanosine | cytosol_0 | 3.1.3.5 | Lelliottia_amnigena_S16_bc16__testmultiplegenomes.RAST.CDS.3450 or (Lelliottia_amnigena_S16_bc16__testmultiplegenomes.RAST.CDS.1368 or Lelliottia_amnigena_S16_bc16__testmultiplegenomes.RAST.CDS.904 or Lelliottia_amnigena_S16_bc16__testmultiplegenomes.RAST.CDS.905) or (Lelliottia_amnigena_S16_bc16__testmultiplegenomes.RAST.CDS.2565 or Lelliottia_amnigena_S16_bc16__testmultiplegenomes.RAST.CDS.3757 or Lelliottia_amnigena_S16_bc16__testmultiplegenomes.RAST.CDS.3450 or Lelliottia_amnigena_S16_bc16__testmultiplegenomes.RAST.CDS.3758) | -
ATP guanosine 5 phosphotransferase | ATP + Guanosine → ADP + H+ + GMP | cytosol_0 | 2.7.1.73 | Lelliottia_amnigena_S16_bc16__testmultiplegenomes.RAST.CDS.1371 | -
ATP GMP phosphotransferase | ATP + H+ + GMP ⇌ ADP + GDP | cytosol_0 | 2.7.4.8 | Lelliottia_amnigena_S16_bc16__testmultiplegenomes.RAST.CDS.2283 | -
Deoxyguanosine:orthophosphate ribosyltransferase | Phosphate + Deoxyguanosine ⇌ Guanine + deoxyribose-1-phosphate | cytosol_0 | 2.4.2.1, 2.4.2.4 | Lelliottia_amnigena_S16_bc16__testmultiplegenomes.RAST.CDS.1775 | -
Guanine aminohydrolase | H2O + H+ + Guanine → NH3 + XAN | cytosol_0 | 3.5.4.3 | Lelliottia_amnigena_S16_bc16__testmultiplegenomes.RAST.CDS.2675 | -
XMP:pyrophosphate phosphoribosyltransferase | PRPP + XAN → PPi + H+ + XMP | cytosol_0 | 2.4.2.22, 2.4.2.8 | Lelliottia_amnigena_S16_bc16__testmultiplegenomes.RAST.CDS.1539 | -
Xanthosine 5'-phosphate phosphohydrolase | H2O + XMP → Phosphate + Xanthosine | cytosol_0 | 3.1.3.5 | Lelliottia_amnigena_S16_bc16__testmultiplegenomes.RAST.CDS.3450 or (Lelliottia_amnigena_S16_bc16__testmultiplegenomes.RAST.CDS.905 or Lelliottia_amnigena_S16_bc16__testmultiplegenomes.RAST.CDS.1368 or Lelliottia_amnigena_S16_bc16__testmultiplegenomes.RAST.CDS.904) or (Lelliottia_amnigena_S16_bc16__testmultiplegenomes.RAST.CDS.2565 or Lelliottia_amnigena_S16_bc16__testmultiplegenomes.RAST.CDS.3758 or Lelliottia_amnigena_S16_bc16__testmultiplegenomes.RAST.CDS.3450 or Lelliottia_amnigena_S16_bc16__testmultiplegenomes.RAST.CDS.3757) | -
Xanthosine:orthophosphate ribosyltransferase | Phosphate + Xanthosine ⇌ XAN + Ribose 1-phosphate | cytosol_0 | 2.4.2.-, 2.4.2.1 | Lelliottia_amnigena_S16_bc16__testmultiplegenomes.RAST.CDS.1775 | -
IMP:NAD+ oxidoreductase | H2O + NAD + IMP ⇌ NADH + H+ + XMP | cytosol_0 | 1.1.1.205 | Lelliottia_amnigena_S16_bc16__testmultiplegenomes.RAST.CDS.3746 | -
ATP:inosine 5'-phosphotransferase | ATP + Inosine → ADP + H+ + IMP | cytosol_0 | 2.7.1.73 | Lelliottia_amnigena_S16_bc16__testmultiplegenomes.RAST.CDS.1371 | -
IMP 1,2-hydrolase (decyclizing) | H2O + IMP ⇌ FAICAR | cytosol_0 | 2.1.2.3, 3.5.4.10 | Lelliottia_amnigena_S16_bc16__testmultiplegenomes.RAST.CDS.2139 | -
10 Formyltetrahydrofolate 5 phosphoribosyl 5 amino 4 imidazolecarboxamide formyltransferase | 10-Formyltetrahydrofolate + AICAR ⇌ Tetrahydrofolate + FAICAR | cytosol_0 | 2.1.2.3 | Lelliottia_amnigena_S16_bc16__testmultiplegenomes.RAST.CDS.2139 | -
10 Formyltetrahydrofolate 5 phosphoribosylglycinamide formyltransferase | 10-Formyltetrahydrofolate + GAR ⇌ H+ + Tetrahydrofolate + N-Formyl-GAR | cytosol_0 | 2.1.2.2 | Lelliottia_amnigena_S16_bc16__testmultiplegenomes.RAST.CDS.3760 | -
5 Phosphoribosylformylglycinamide L glutamine amido ligase ADP forming | H2O + ATP + L-Glutamine + N-Formyl-GAR → ADP + Phosphate + L-Glutamate + H+ + 5'-Phosphoribosylformylglycinamidine | cytosol_0 | 6.3.5.3 | Lelliottia_amnigena_S16_bc16__testmultiplegenomes.RAST.CDS.3704 and Lelliottia_amnigena_S16_bc16__testmultiplegenomes.RAST.CDS.3704 | -
2 Formamido N1 5 phosphoribosylacetamidine cyclo ligase ADP forming | ATP + 5'-Phosphoribosylformylglycinamidine → ADP + Phosphate + H+ + AIR | cytosol_0 | 6.3.3.1 | Lelliottia_amnigena_S16_bc16__testmultiplegenomes.RAST.CDS.3761 | -
5 amino 1 5 phospho D ribosylimidazole carbon dioxide ligase ADP forming | ATP + H2CO3 + AIR → ADP + Phosphate + H+ + 5-phosphoribosyl-5-carboxyaminoimidazole | cytosol_0 | 6.3.4.18 | Lelliottia_amnigena_S16_bc16__testmultiplegenomes.RAST.CDS.1350 | -
5-carboxyamino-1-(5-phospho-D-ribosyl)imidazole carboxymutase | 5-phosphoribosyl-5-carboxyaminoimidazole ⇌ 5'-Phosphoribosyl-4-carboxy-5-aminoimidazole | cytosol_0 | 5.4.99.18 | Lelliottia_amnigena_S16_bc16__testmultiplegenomes.RAST.CDS.1349 | -
1 5 Phosphoribosyl 5 amino 4 carboxyimidazole L aspartate ligase ADP forming | ATP + L-Aspartate + 5'-Phosphoribosyl-4-carboxy-5-aminoimidazole → ADP + Phosphate + H+ + SAICAR | cytosol_0 | 6.3.2.6 | Lelliottia_amnigena_S16_bc16__testmultiplegenomes.RAST.CDS.3777 | -
5 phosphoribosylamine diphosphate phospho alpha D ribosyltransferase glutamate amidating | H2O + L-Glutamine + PRPP → PPi + L-Glutamate + H+ + 5-Phosphoribosylamine | cytosol_0 | 2.4.2.14 | Lelliottia_amnigena_S16_bc16__testmultiplegenomes.RAST.CDS.3888 or Lelliottia_amnigena_S16_bc16__testmultiplegenomes.RAST.CDS.3887 | -
5-Phospho-D-ribosylamine:glycine ligase (ADP-forming) | ATP + Glycine + 5-Phosphoribosylamine → ADP + Phosphate + H+ + GAR | cytosol_0 | 6.3.4.13 | Lelliottia_amnigena_S16_bc16__testmultiplegenomes.RAST.CDS.2141 or Lelliottia_amnigena_S16_bc16__testmultiplegenomes.RAST.CDS.2140 | -
2 Deoxyguanosine 5 triphosphate oxydized thioredoxin 2 oxidoreductase | GTP + trdrd → H2O + dGTP + trdox | cytosol_0 | 1.17.4.2 | Lelliottia_amnigena_S16_bc16__testmultiplegenomes.RAST.CDS.1901 | -
dGTP pyruvate 2 O phosphotransferase | Pyruvate + dGTP ⇌ Phosphoenolpyruvate + H+ + dGDP | cytosol_0 | 2.7.1.40 | Lelliottia_amnigena_S16_bc16__testmultiplegenomes.RAST.CDS.4455 or Lelliottia_amnigena_S16_bc16__testmultiplegenomes.RAST.CDS.452 | -
dATP pyruvate 2 O phosphotransferase | Pyruvate + dATP ⇌ Phosphoenolpyruvate + H+ + dADP | cytosol_0 | 2.7.1.40 | Lelliottia_amnigena_S16_bc16__testmultiplegenomes.RAST.CDS.4455 or Lelliottia_amnigena_S16_bc16__testmultiplegenomes.RAST.CDS.452 | -
ATP dAMP phosphotransferase | ATP + H+ + dAMP ⇌ ADP + dADP | cytosol_0 | 2.7.4.11, 2.7.4.3 | Lelliottia_amnigena_S16_bc16__testmultiplegenomes.RAST.CDS.1373 | -
ATP dADP phosphotransferase | ATP + dADP ⇌ ADP + dATP | cytosol_0 | 2.7.4.6 | Lelliottia_amnigena_S16_bc16__testmultiplegenomes.RAST.CDS.3735 | -
ATP:(d)GMP phosphotransferase | ATP + H+ + dGMP ⇌ ADP + dGDP | cytosol_0 | 2.7.4.12, 2.7.4.8 | Lelliottia_amnigena_S16_bc16__testmultiplegenomes.RAST.CDS.2283 | -
ATP dGDP phosphotransferase | ATP + dGDP ⇌ ADP + dGTP | cytosol_0 | 2.7.4.6 | Lelliottia_amnigena_S16_bc16__testmultiplegenomes.RAST.CDS.3735 | -
dGTP triphosphohydrolase | H2O + dGTP ⇌ Deoxyguanosine + Triphosphate | cytosol_0 | 3.1.5.1 | Lelliottia_amnigena_S16_bc16__testmultiplegenomes.RAST.CDS.1607 | -
2 Deoxyguanosine 5 triphosphate diphosphohydrolase | H2O + dGTP → PPi + 2 H+ + dGMP | cytosol_0 | 3.6.1.-, 3.6.1.19 | Lelliottia_amnigena_S16_bc16__testmultiplegenomes.RAST.CDS.3428 | -
2'-Deoxyguanosine 5'-monophosphate phosphohydrolase | H2O + dGMP → Phosphate + Deoxyguanosine | cytosol_0 | 3.1.3.5 | (Lelliottia_amnigena_S16_bc16__testmultiplegenomes.RAST.CDS.2565 or Lelliottia_amnigena_S16_bc16__testmultiplegenomes.RAST.CDS.3757 or Lelliottia_amnigena_S16_bc16__testmultiplegenomes.RAST.CDS.3758 or Lelliottia_amnigena_S16_bc16__testmultiplegenomes.RAST.CDS.3450) or Lelliottia_amnigena_S16_bc16__testmultiplegenomes.RAST.CDS.3450 or (Lelliottia_amnigena_S16_bc16__testmultiplegenomes.RAST.CDS.1368 or Lelliottia_amnigena_S16_bc16__testmultiplegenomes.RAST.CDS.904 or Lelliottia_amnigena_S16_bc16__testmultiplegenomes.RAST.CDS.905) | -
ATP GDP phosphotransferase | ATP + GDP ⇌ ADP + GTP | cytosol_0 | 2.7.4.6 | Lelliottia_amnigena_S16_bc16__testmultiplegenomes.RAST.CDS.3735 | -
Adenosine 5'-monophosphate phosphohydrolase | H2O + AMP → Phosphate + Adenosine | cytosol_0 | 3.1.3.5 | (Lelliottia_amnigena_S16_bc16__testmultiplegenomes.RAST.CDS.1136 or Lelliottia_amnigena_S16_bc16__testmultiplegenomes.RAST.CDS.1137) or Lelliottia_amnigena_S16_bc16__testmultiplegenomes.RAST.CDS.2785 or Lelliottia_amnigena_S16_bc16__testmultiplegenomes.RAST.CDS.3450 or (Lelliottia_amnigena_S16_bc16__testmultiplegenomes.RAST.CDS.904 or Lelliottia_amnigena_S16_bc16__testmultiplegenomes.RAST.CDS.1368 or Lelliottia_amnigena_S16_bc16__testmultiplegenomes.RAST.CDS.905) | -
Adenosine aminohydrolase | H2O + H+ + Adenosine → NH3 + Inosine | cytosol_0 | 3.5.4.4 | Lelliottia_amnigena_S16_bc16__testmultiplegenomes.RAST.CDS.379 | -
P1 P4 bis5 adenosyl tetraphosphate nucleotidebisphosphohydrolase | H2O + AppppA → 2 ADP | cytosol_0 | 3.6.1.41 | Lelliottia_amnigena_S16_bc16__testmultiplegenomes.RAST.CDS.1720 | -
GDP phosphohydrolase | H2O + GDP → Phosphate + 2 H+ + GMP | cytosol_0 | 3.6.1.42, 3.6.1.5, 3.6.1.6 | Lelliottia_amnigena_S16_bc16__testmultiplegenomes.RAST.CDS.2251 | -
ADPribose ribophosphohydrolase | H2O + ADPribose → AMP + 2 H+ + ribose-5-phosphate | cytosol_0 | 3.6.1.-, 3.6.1.13, 3.6.1.21 | Lelliottia_amnigena_S16_bc16__testmultiplegenomes.RAST.CDS.3156 | -
2 Deoxyadenosine 5 diphosphate oxidized thioredoxin 2 oxidoreductase | ADP + trdrd → H2O + dADP + trdox | cytosol_0 | 1.17.4.1 | (Lelliottia_amnigena_S16_bc16__testmultiplegenomes.RAST.CDS.3516 and Lelliottia_amnigena_S16_bc16__testmultiplegenomes.RAST.CDS.3517 and Lelliottia_amnigena_S16_bc16__testmultiplegenomes.RAST.CDS.3518) or (Lelliottia_amnigena_S16_bc16__testmultiplegenomes.RAST.CDS.3960 or Lelliottia_amnigena_S16_bc16__testmultiplegenomes.RAST.CDS.3961) or (Lelliottia_amnigena_S16_bc16__testmultiplegenomes.RAST.CDS.3963 or Lelliottia_amnigena_S16_bc16__testmultiplegenomes.RAST.CDS.3962) | -
GTP pyruvate 2 O phosphotransferase | Pyruvate + GTP → GDP + Phosphoenolpyruvate + H+ | cytosol_0 | 2.7.1.40 | Lelliottia_amnigena_S16_bc16__testmultiplegenomes.RAST.CDS.4455 or Lelliottia_amnigena_S16_bc16__testmultiplegenomes.RAST.CDS.452 | -
ATP GTP 3 diphosphotransferase | ATP + GTP → AMP + 2 H+ + Guanosine 5'-triphosphate,3'-diphosphate | cytosol_0 | 2.7.6.5 | (Lelliottia_amnigena_S16_bc16__testmultiplegenomes.RAST.CDS.3426 or Lelliottia_amnigena_S16_bc16__testmultiplegenomes.RAST.CDS.3427) or (Lelliottia_amnigena_S16_bc16__testmultiplegenomes.RAST.CDS.2285 or Lelliottia_amnigena_S16_bc16__testmultiplegenomes.RAST.CDS.2286) | -
Guanosine 3'-diphosphate 5'-triphosphate 5'-phosphohydrolase | H2O + Guanosine 5'-triphosphate,3'-diphosphate → Phosphate + H+ + Guanosine 3',5'-bis(diphosphate) | cytosol_0 | 3.6.1.11, 3.6.1.40 | Lelliottia_amnigena_S16_bc16__testmultiplegenomes.RAST.CDS.2565 | -
guanosine 3 5 bisdiphosphate 3 diphosphohydrolase | H2O + Guanosine 3',5'-bis(diphosphate) → PPi + GDP | cytosol_0 | 3.1.7.2 | Lelliottia_amnigena_S16_bc16__testmultiplegenomes.RAST.CDS.2286 or Lelliottia_amnigena_S16_bc16__testmultiplegenomes.RAST.CDS.2285 | -
ATP diphosphate lyase cyclizing 3 5 cyclic AMP forming | ATP → PPi + H+ + cAMP | cytosol_0 | 4.6.1.1 | Lelliottia_amnigena_S16_bc16__testmultiplegenomes.RAST.CDS.2587 | -
Adenosine 3',5'-phosphate 5'-nucleotidohydrolase | H2O + cAMP ⇌ AMP + H+ | cytosol_0 | 3.1.4.17, 3.1.4.53 | Lelliottia_amnigena_S16_bc16__testmultiplegenomes.RAST.CDS.3158 | -
Urea amidohydrolase | H2O + 2 H+ + Urea → CO2 + 2 NH3 | cytosol_0 | 3.5.1.5 | (Lelliottia_amnigena_S16_bc16__testmultiplegenomes.RAST.CDS.3130 and Lelliottia_amnigena_S16_bc16__testmultiplegenomes.RAST.CDS.3137 and (Lelliottia_amnigena_S16_bc16__testmultiplegenomes.RAST.CDS.3133 or Lelliottia_amnigena_S16_bc16__testmultiplegenomes.RAST.CDS.3132) and Lelliottia_amnigena_S16_bc16__testmultiplegenomes.RAST.CDS.3131) or (Lelliottia_amnigena_S16_bc16__testmultiplegenomes.RAST.CDS.3136 and Lelliottia_amnigena_S16_bc16__testmultiplegenomes.RAST.CDS.3135 and Lelliottia_amnigena_S16_bc16__testmultiplegenomes.RAST.CDS.3134) | -
2',3'-Cyclic AMP 3'-nucleotidohydrolase | H2O + 2',3'-Cyclic AMP → H+ + 3'-AMP | cytosol_0 | 3.1.4.16 | Lelliottia_amnigena_S16_bc16__testmultiplegenomes.RAST.CDS.1951 | -
2',3'-Cyclic GMP 3'-nucleotidohydrolase | H2O + 2',3'-Cyclic GMP → H+ + Gp | cytosol_0 | 3.1.4.16 | Lelliottia_amnigena_S16_bc16__testmultiplegenomes.RAST.CDS.1951 | -
GTP phosphohydrolase (vesicle-releasing) | H2O + GTP → Phosphate + GDP + H+ | cytosol_0 | 3.6.1.15, 3.6.1.5, 3.6.5.1 | Lelliottia_amnigena_S16_bc16__testmultiplegenomes.RAST.CDS.1999 | -
2'-Deoxyadenosine 5'-monophosphate phosphohydrolase | H2O + dAMP → Phosphate + Deoxyadenosine | cytosol_0 | 3.1.3.5 | (Lelliottia_amnigena_S16_bc16__testmultiplegenomes.RAST.CDS.904 or Lelliottia_amnigena_S16_bc16__testmultiplegenomes.RAST.CDS.1368 or Lelliottia_amnigena_S16_bc16__testmultiplegenomes.RAST.CDS.905) or Lelliottia_amnigena_S16_bc16__testmultiplegenomes.RAST.CDS.3450 or (Lelliottia_amnigena_S16_bc16__testmultiplegenomes.RAST.CDS.3450 or Lelliottia_amnigena_S16_bc16__testmultiplegenomes.RAST.CDS.3758 or Lelliottia_amnigena_S16_bc16__testmultiplegenomes.RAST.CDS.3757 or Lelliottia_amnigena_S16_bc16__testmultiplegenomes.RAST.CDS.2565) | -
Deoxyadenosine aminohydrolase | H2O + H+ + Deoxyadenosine → NH3 + Deoxyinosine | cytosol_0 | 3.5.4.4 | Lelliottia_amnigena_S16_bc16__testmultiplegenomes.RAST.CDS.379 | -
GTP diphosphohydrolase diphosphate forming | H2O + GTP → PPi + 2 H+ + GMP | cytosol_0 | 3.6.1.19, 3.6.1.8 | Lelliottia_amnigena_S16_bc16__testmultiplegenomes.RAST.CDS.3428 | -
2 Deoxyguanosine 5 diphosphate oxidized thioredoxin 2 oxidoreductase | GDP + trdrd → H2O + dGDP + trdox | cytosol_0 | 1.17.4.1 | (Lelliottia_amnigena_S16_bc16__testmultiplegenomes.RAST.CDS.3518 and Lelliottia_amnigena_S16_bc16__testmultiplegenomes.RAST.CDS.3516 and Lelliottia_amnigena_S16_bc16__testmultiplegenomes.RAST.CDS.3517) or Lelliottia_amnigena_S16_bc16__testmultiplegenomes.RAST.CDS.2567 or (Lelliottia_amnigena_S16_bc16__testmultiplegenomes.RAST.CDS.3960 or Lelliottia_amnigena_S16_bc16__testmultiplegenomes.RAST.CDS.3961) or (Lelliottia_amnigena_S16_bc16__testmultiplegenomes.RAST.CDS.3962 or Lelliottia_amnigena_S16_bc16__testmultiplegenomes.RAST.CDS.3963) | -
ATP:carbamate phosphotransferase | ATP + CO2 + NH3 ⇌ ADP + 2 H+ + Carbamoylphosphate | cytosol_0 | 2.7.2.2 | Lelliottia_amnigena_S16_bc16__testmultiplegenomes.RAST.CDS.1885 | -
ATP diphosphohydrolase diphosphate forming | H2O + ATP → PPi + AMP + 2 H+ | cytosol_0 | 3.6.1.8 | Lelliottia_amnigena_S16_bc16__testmultiplegenomes.RAST.CDS.3428 or Lelliottia_amnigena_S16_bc16__testmultiplegenomes.RAST.CDS.881 | -
5-Hydroxyisourate amidohydrolase | H2O + 5-Hydroxyisourate → H+ + 5-Hydroxy-2-oxo-4-ureido-2,5-dihydro-1H-imidazole-5-carboxylate | cytosol_0 | 3.5.2.17 | Lelliottia_amnigena_S16_bc16__testmultiplegenomes.RAST.CDS.2320 | -
rxn04457 | 5-Hydroxy-2-oxo-4-ureido-2,5-dihydro-1H-imidazole-5-carboxylate → CO2 + (R)-Allantoin | cytosol_0 | - | unknown gene | -
ATP dIDP phosphotransferase | ATP + dIDP ⇌ ADP + dITP | cytosol_0 | 2.7.4.6 | Lelliottia_amnigena_S16_bc16__testmultiplegenomes.RAST.CDS.3735 | -
2'-Deoxyinosine-5'-triphosphate pyrophosphohydrolase | H2O + dITP → PPi + 2 H+ + dIMP | cytosol_0 | 3.6.1.-, 3.6.1.19 | Lelliottia_amnigena_S16_bc16__testmultiplegenomes.RAST.CDS.3282 | -
2 Deoxyadenosine 5 triphosphate oxydized thioredoxin 2 oxidoreductase | ATP + trdrd → H2O + dATP + trdox | cytosol_0 | 1.17.4.2 | Lelliottia_amnigena_S16_bc16__testmultiplegenomes.RAST.CDS.1901 | -
Inosine 5'-triphosphate pyrophosphohydrolase | H2O + ITP → PPi + 2 H+ + IMP | cytosol_0 | 3.6.1.-, 3.6.1.19, 3.6.1.8 | Lelliottia_amnigena_S16_bc16__testmultiplegenomes.RAST.CDS.3282 | -
ATP IDP phosphotransferase | ATP + IDP ⇌ ADP + ITP | cytosol_0 | 2.7.4.6 | Lelliottia_amnigena_S16_bc16__testmultiplegenomes.RAST.CDS.3735 | -
ITP phosphohydrolase | H2O + ITP → Phosphate + H+ + IDP | cytosol_0 | 3.6.1.-, 3.6.1.15, 3.6.1.5 | Lelliottia_amnigena_S16_bc16__testmultiplegenomes.RAST.CDS.1764 | -

Genes: Lelliottia_amnigena_S16_bc16__testmultiplegenomes.RAST.CDS.1373, Lelliottia_amnigena_S16_bc16__testmultiplegenomes.RAST.CDS.3441, Lelliottia_amnigena_S16_bc16__testmultiplegenomes.RAST.CDS.3442, Lelliottia_amnigena_S16_bc16__testmultiplegenomes.RAST.CDS.1636, Lelliottia_amnigena_S16_bc16__testmultiplegenomes.RAST.CDS.1775, Lelliottia_amnigena_S16_bc16__testmultiplegenomes.RAST.CDS.626, Lelliottia_amnigena_S16_bc16__testmultiplegenomes.RAST.CDS.1378, Lelliottia_amnigena_S16_bc16__testmultiplegenomes.RAST.CDS.3282, Lelliottia_amnigena_S16_bc16__testmultiplegenomes.RAST.CDS.3158, Lelliottia_amnigena_S16_bc16__testmultiplegenomes.RAST.CDS.3443, Lelliottia_amnigena_S16_bc16__testmultiplegenomes.RAST.CDS.2286, Lelliottia_amnigena_S16_bc16__testmultiplegenomes.RAST.CDS.2285, Lelliottia_amnigena_S16_bc16__testmultiplegenomes.RAST.CDS.1665, Lelliottia_amnigena_S16_bc16__testmultiplegenomes.RAST.CDS.3450, Lelliottia_amnigena_S16_bc16__testmultiplegenomes.RAST.CDS.1368, Lelliottia_amnigena_S16_bc16__testmultiplegenomes.RAST.CDS.904, Lelliottia_amnigena_S16_bc16__testmultiplegenomes.RAST.CDS.905, Lelliottia_amnigena_S16_bc16__testmultiplegenomes.RAST.CDS.2565, Lelliottia_amnigena_S16_bc16__testmultiplegenomes.RAST.CDS.3757, Lelliottia_amnigena_S16_bc16__testmultiplegenomes.RAST.CDS.3758, Lelliottia_amnigena_S16_bc16__testmultiplegenomes.RAST.CDS.4203, Lelliottia_amnigena_S16_bc16__testmultiplegenomes.RAST.CDS.4202, Lelliottia_amnigena_S16_bc16__testmultiplegenomes.RAST.CDS.4455, Lelliottia_amnigena_S16_bc16__testmultiplegenomes.RAST.CDS.452, Lelliottia_amnigena_S16_bc16__testmultiplegenomes.RAST.CDS.3747, Lelliottia_amnigena_S16_bc16__testmultiplegenomes.RAST.CDS.1901, Lelliottia_amnigena_S16_bc16__testmultiplegenomes.RAST.CDS.3888, Lelliottia_amnigena_S16_bc16__testmultiplegenomes.RAST.CDS.3887, Lelliottia_amnigena_S16_bc16__testmultiplegenomes.RAST.CDS.3735, Lelliottia_amnigena_S16_bc16__testmultiplegenomes.RAST.CDS.1136, Lelliottia_amnigena_S16_bc16__testmultiplegenomes.RAST.CDS.1137, Lelliottia_amnigena_S16_bc16__testmultiplegenomes.RAST.CDS.2785, Lelliottia_amnigena_S16_bc16__testmultiplegenomes.RAST.CDS.1984, Lelliottia_amnigena_S16_bc16__testmultiplegenomes.RAST.CDS.1985, Lelliottia_amnigena_S16_bc16__testmultiplegenomes.RAST.CDS.1607, Lelliottia_amnigena_S16_bc16__testmultiplegenomes.RAST.CDS.1720, Lelliottia_amnigena_S16_bc16__testmultiplegenomes.RAST.CDS.2283, Lelliottia_amnigena_S16_bc16__testmultiplegenomes.RAST.CDS.1539, Lelliottia_amnigena_S16_bc16__testmultiplegenomes.RAST.CDS.3777, Lelliottia_amnigena_S16_bc16__testmultiplegenomes.RAST.CDS.2251, Lelliottia_amnigena_S16_bc16__testmultiplegenomes.RAST.CDS.2139, Lelliottia_amnigena_S16_bc16__testmultiplegenomes.RAST.CDS.1349, Lelliottia_amnigena_S16_bc16__testmultiplegenomes.RAST.CDS.3156, Lelliottia_amnigena_S16_bc16__testmultiplegenomes.RAST.CDS.2141, Lelliottia_amnigena_S16_bc16__testmultiplegenomes.RAST.CDS.2140, Lelliottia_amnigena_S16_bc16__testmultiplegenomes.RAST.CDS.3516, Lelliottia_amnigena_S16_bc16__testmultiplegenomes.RAST.CDS.3517, Lelliottia_amnigena_S16_bc16__testmultiplegenomes.RAST.CDS.3518, Lelliottia_amnigena_S16_bc16__testmultiplegenomes.RAST.CDS.3960, Lelliottia_amnigena_S16_bc16__testmultiplegenomes.RAST.CDS.3961, Lelliottia_amnigena_S16_bc16__testmultiplegenomes.RAST.CDS.3963, Lelliottia_amnigena_S16_bc16__testmultiplegenomes.RAST.CDS.3962, Lelliottia_amnigena_S16_bc16__testmultiplegenomes.RAST.CDS.1371, Lelliottia_amnigena_S16_bc16__testmultiplegenomes.RAST.CDS.3426, Lelliottia_amnigena_S16_bc16__testmultiplegenomes.RAST.CDS.3427, Lelliottia_amnigena_S16_bc16__testmultiplegenomes.RAST.CDS.2587, Lelliottia_amnigena_S16_bc16__testmultiplegenomes.RAST.CDS.3130, Lelliottia_amnigena_S16_bc16__testmultiplegenomes.RAST.CDS.3137, Lelliottia_amnigena_S16_bc16__testmultiplegenomes.RAST.CDS.3133, Lelliottia_amnigena_S16_bc16__testmultiplegenomes.RAST.CDS.3132, Lelliottia_amnigena_S16_bc16__testmultiplegenomes.RAST.CDS.3131, Lelliottia_amnigena_S16_bc16__testmultiplegenomes.RAST.CDS.3136, Lelliottia_amnigena_S16_bc16__testmultiplegenomes.RAST.CDS.3135, Lelliottia_amnigena_S16_bc16__testmultiplegenomes.RAST.CDS.3134, Lelliottia_amnigena_S16_bc16__testmultiplegenomes.RAST.CDS.3761, Lelliottia_amnigena_S16_bc16__testmultiplegenomes.RAST.CDS.1951, Lelliottia_amnigena_S16_bc16__testmultiplegenomes.RAST.CDS.3746, Lelliottia_amnigena_S16_bc16__testmultiplegenomes.RAST.CDS.1999, Lelliottia_amnigena_S16_bc16__testmultiplegenomes.RAST.CDS.3428, Lelliottia_amnigena_S16_bc16__testmultiplegenomes.RAST.CDS.3704, Lelliottia_amnigena_S16_bc16__testmultiplegenomes.RAST.CDS.1764, Lelliottia_amnigena_S16_bc16__testmultiplegenomes.RAST.CDS.2567, Lelliottia_amnigena_S16_bc16__testmultiplegenomes.RAST.CDS.1885, Lelliottia_amnigena_S16_bc16__testmultiplegenomes.RAST.CDS.881, Lelliottia_amnigena_S16_bc16__testmultiplegenomes.RAST.CDS.2320, Lelliottia_amnigena_S16_bc16__testmultiplegenomes.RAST.CDS.2675, Lelliottia_amnigena_S16_bc16__testmultiplegenomes.RAST.CDS.1350, Lelliottia_amnigena_S16_bc16__testmultiplegenomes.RAST.CDS.3760, Lelliottia_amnigena_S16_bc16__testmultiplegenomes.RAST.CDS.379